KBase model GCF_001011155.1: Histidine metabolism
Organism: Hoeflea sp. IMCC20628
16 reactions and 26 genes.
The model file names no subsystems; reactions are grouped by the subsystem or pathway that their identifiers have in BiGG, VMH, KEGG or MetaCyc, so a group may be only a fragment of its pathway.

- 2-Oxoglutarate + L-histidinol-phosphate ⇌ L-Glutamate + imidazole acetol-phosphate in the cytosol. 5-Amino-2-oxopentanoate:2-oxoglutarate aminotransferase (EC 2.6.1.9), encoded by IMCC20628_RS22480 and IMCC20628_RS05370. KEGG R03243.
- H2O + N-Formyl-L-glutamate ⇌ L-Glutamate + Formate in the cytosol. N-Formyl-L-glutamate amidohydrolase (EC 3.5.1.68), encoded by IMCC20628_RS14540 and IMCC20628_RS01750. KEGG R00525.
- ATP + PRPP → PPi + H+ + Phosphoribosyl-ATP in the cytosol. 1-(5-phospho-D-ribosyl)-ATP:diphosphate phospho-alpha-D-ribosyl-transferase (EC 2.4.2.17), encoded by IMCC20628_RS15000 or IMCC20628_RS15005. KEGG R01071.
- H2O + Phosphoribosyl-ATP → PPi + 2 H+ + Phosphoribosyl-AMP in the cytosol. Phosphoribosyl-ATP pyrophosphohydrolase (EC 3.6.1.31), encoded by IMCC20628_RS09235 and IMCC20628_RS20765. KEGG R04035.
- H2O + Phosphoribosyl-AMP ⇌ phosphoribosylformiminoaicar-phosphate in the cytosol. 1-(5-phospho-D-ribosyl)-AMP 1,6-hydrolase (EC 3.5.4.19), encoded by IMCC20628_RS09235 and IMCC20628_RS20765. KEGG R04037.
- H+ + phosphoribosylformiminoaicar-phosphate ⇌ phosphoribulosylformimino-AICAR-phosphate in the cytosol. N-(5'-Phospho-D-ribosylformimino)-5-amino-1- (5''-phospho-D-ribosyl)-4-imidazolecarboxamide ketol-isomerase (EC 5.3.1.16), encoded by IMCC20628_RS20775. KEGG R04640.
- L-Glutamine + phosphoribulosylformimino-AICAR-phosphate → L-Glutamate + 2 H+ + D-erythro-imidazol-glycerol-phosphate + AICAR in the cytosol. Imidazole-glycerol-3-phosphate synthase (EC 2.4.2.-, 4.1.3.-, 4.3.2.10), encoded by IMCC20628_RS20770 and IMCC20628_RS20780. KEGG R04558.
- D-erythro-imidazol-glycerol-phosphate → H2O + imidazole acetol-phosphate in the cytosol. D-erythro-1-(Imidazol-4-yl)glycerol 3-phosphate hydro-lyase (EC 4.2.1.19), encoded by IMCC20628_RS20790. KEGG R03457.
- H2O + L-histidinol-phosphate → Phosphate + L-Histidinol in the cytosol. L-Histidinol-phosphate phosphohydrolase (EC 3.1.3.15), encoded by IMCC20628_RS01755. KEGG R03013.
- NAD + L-Histidinol ⇌ NADH + H+ + L-Histidinal in the cytosol. L-Histidinol:NAD+ oxidoreductase (EC 1.1.1.23), encoded by IMCC20628_RS17605. KEGG R03012.
- H2O + NAD + L-Histidinal → NADH + 2 H+ + L-Histidine in the cytosol. L-Histidinal:NAD+ oxidoreductase (EC 1.1.1.23), encoded by IMCC20628_RS17605. KEGG R01163.
- L-Histidine → NH3 + Urocanate in the cytosol. L-histidine ammonia-lyase (urocanate-forming) (EC 4.3.1.3), encoded by IMCC20628_RS14545. KEGG R01168.
- H+ + 4-Imidazolone-5-propanoate ⇌ H2O + Urocanate in the cytosol. 4,5-Dihydro-4-oxo-5-imidazolepropanoate hydro-lyase (EC 4.2.1.49), encoded by IMCC20628_RS14535. KEGG R02914.
- H2O + H+ + 4-Imidazolone-5-propanoate → N-Formimino-L-glutamate in the cytosol. 4-imidazolone-5-propanoate amidohydrolase (EC 3.5.2.7), encoded by IMCC20628_RS14550. KEGG R02288.
- H2O + N-Formimino-L-glutamate ⇌ NH3 + N-Formyl-L-glutamate in the cytosol. N-Formimino-L-glutamate iminohydrolase (EC 3.5.3.13), encoded by IMCC20628_RS14555. KEGG R02286.
- H2O + NAD + Imidazole acetaldehyde → NADH + 2 H+ + 4-Imidazoleacetate in the cytosol. Imidazole acetaldehyde:NAD+ oxidoreductase (EC 1.2.1.3), encoded by IMCC20628_RS20420 and IMCC20628_RS23420 and IMCC20628_RS07565 and IMCC20628_RS20235 and IMCC20628_RS23990 and IMCC20628_RS02680 and IMCC20628_RS20035 and IMCC20628_RS22080. KEGG R04065.